Organism: Aspergillus awamori. Proteins placed by automatic annotation (unreviewed entries).

Member: glutamate synthase (NADH) (EC 1.4.1.14). Genes: AAWM_00718 (A0A401KEU2)
  2 L-glutamate + NAD(+) = L-glutamine + 2-oxoglutarate + NADH + H(+) [RHEA:13753]

Pathway: nitrogen metabolism (energy metabolism) in Aspergillus awamori.
